CoA synthesis in Hafnia alvei BIDMC 31
Subsystem of AGORA2 Hafnia alvei BIDMC 31, a genome-scale metabolic model of Hafnia alvei BIDMC 31, version 2.01. It holds 13 reactions and 12 genes.
Reactions are grouped by the subsystem they have in other AGORA2 strains.

1. ATP:Pantothenate 4-Phosphotransferase, EC 2.7.1.33
   ATP + pantetheine ⇌ ADP + H+ + Pantetheine 4-phosphate  (cytoplasm)
   Genes: g.209992.CDS.4271
   MetaNetX MNXR5843

2. Phosphopantetheine Adenylyltransferase (Ec 2.7.7.3)
   ATP + H+ + Pantetheine 4-phosphate → Dephospho-CoA + Diphosphate  (cytoplasm)
   Genes: g.209992.CDS.4316
   MetaNetX MNXR4514

3. Dephospho Coenzyme A Kinase, EC 2.7.1.24
   ATP + Dephospho-CoA → ADP + CoA + H+  (cytoplasm)
   Genes: g.209992.CDS.288
   Rhea 18248; KEGG R00130; MetaNetX MNXR97762

4. 2 dehydropantoate formaldehyde lyase 3 methyl 2 oxobutanoate forming
   2-Dehydropantoate ⇌ 3-methyl-2-oxobutanoate + formaldehyde  (cytoplasm)
   Genes: g.209992.CDS.4357
   MetaNetX MNXR7147

5. 3-methyl-2-oxobutanoate hydroxymethyltransferase, EC 2.1.2.11
   3-methyl-2-oxobutanoate + H2O + 5,10-Methylenetetrahydrofolate → 2-Dehydropantoate + 5,6,7,8-Tetrahydrofolate  (cytoplasm)
   Genes: g.209992.CDS.964 or g.209992.CDS.4357
   MetaNetX MNXR3626

6. 2 dehydropantoate 2 reductase, EC 1.1.1.169
   2-Dehydropantoate + H+ + NADPH ⇌ NADP+ + (R)-Pantoate  (cytoplasm)
   Genes: g.209992.CDS.4103 or g.209992.CDS.45 or g.209992.CDS.1210 or g.209992.CDS.1210 or g.209992.CDS.45
   MetaNetX MNXR1788

7. pantothenate synthase, EC 6.3.2.1
   beta-alanine + ATP + (R)-Pantoate → AMP + H+ + (R)-Pantothenate + Diphosphate  (cytoplasm)
   Genes: g.209992.CDS.94
   MetaNetX MNXR4088

8. Pantothenate Kinase, EC 2.7.1.33
   ATP + (R)-Pantothenate → D-4-Phosphopantothenate + ADP + H+  (cytoplasm)
   Genes: g.209992.CDS.4271 or g.209992.CDS.4271
   Rhea 16376; KEGG R03018; MetaNetX MNXR103050

9. Phosphopantothenate-Cysteine Ligase, EC 6.3.2.-, 6.3.2.5
   D-4-Phosphopantothenate + ATP + L-cysteine → N-((R)-4-Phosphopantothenoyl)-L-cysteine + AMP + H+ + Diphosphate  (cytoplasm)
   Genes: g.209992.CDS.4207
   Rhea 25159; KEGG R04230; MetaNetX MNXR103120

10. Phosphopantothenoylcysteine Decarboxylase, EC 4.1.1.36
   N-((R)-4-Phosphopantothenoyl)-L-cysteine + H+ → CO2 + Pantetheine 4-phosphate  (cytoplasm)
   Genes: g.209992.CDS.4207 and g.209992.CDS.4207
   Rhea 16796; KEGG R03269; MetaNetX MNXR103098

11. (R)-4-Phosphopantothenate:L-Cysteine Ligase Ec:6.3.2.5
   D-4-Phosphopantothenate + CTP + L-cysteine → N-((R)-4-Phosphopantothenoyl)-L-cysteine + CMP + H+ + Diphosphate  (cytoplasm)
   Genes: g.209992.CDS.4207
   MetaNetX MNXR4400

12. acyl-carrier protein synthase, EC 2.7.8.7
   apoprotein + CoA → acyl carrier protein + H+ + adenosine 3,5-bismonophosphate(4-)  (cytoplasm)
   Genes: g.209992.CDS.3076
   MetaNetX MNXR81542

13. [acyl-carrier-protein] phosphodiesterase, EC 3.1.4.14
   acyl carrier protein + H2O → apoprotein + H+ + Pantetheine 4-phosphate  (cytoplasm)
   Genes: g.209992.CDS.861
   MetaNetX MNXR81549